Flagellar assembly - Flavobacterium adiutor
KEGG pathway fadi02040
Organism: Flavobacterium adiutor (Prokaryotes > Bacteria > Bacteroidota > Flavobacterium)
Derived from the reference map by orthology, which does not show that the pathway is active here.
Only part of this genome's gene assignments is listed here.
Class: Cellular Processes > Cell motility

Genes:
* rpoN (ACNC7R_01915): RNA polymerase sigma-54 factor [K03092]
